Organism: Malurus cyaneus samueli. Proteins placed by automatic annotation (unreviewed entries).

Member: leukotriene-A4 hydrolase (EC 3.3.2.6). Genes: ENSMCSG00000009657.1 (A0A8C5TXS1)
  leukotriene A4 + H2O = leukotriene B4 [RHEA:22324]

Pathway: leukotriene B4 biosynthesis (lipid metabolism) in Malurus cyaneus samueli.
